Organism: Arthrobacter subterraneus. Proteins placed by automatic annotation (unreviewed entries).

Sub-pathway: (S)-dihydroorotate from bicarbonate
Step 1 of 3: carbamoyl-phosphate synthase (glutamine-hydrolyzing) (EC 6.3.5.5); glutaminase (EC 3.5.1.2). Genes: carA (SAMN04488693_102268, A0A1G8EVZ6)
  hydrogencarbonate + L-glutamine + 2 ATP + H2O = carbamoyl phosphate + L-glutamate + 2 ADP + phosphate + 2 H(+) [RHEA:18633]
  L-glutamine + H2O = L-glutamate + NH4(+) [RHEA:15889]
Step 1 of 3: carbamoyl-phosphate synthase (glutamine-hydrolyzing) (EC 6.3.5.5); carbamoyl-phosphate synthase (ammonia) (EC 6.3.4.16). Genes: carB (SAMN04488693_102267, A0A1G8EVW8)
  hydrogencarbonate + L-glutamine + 2 ATP + H2O = carbamoyl phosphate + L-glutamate + 2 ADP + phosphate + 2 H(+) [RHEA:18633]
  hydrogencarbonate + NH4(+) + 2 ATP = carbamoyl phosphate + 2 ADP + phosphate + 2 H(+) [RHEA:18029]
Step 2 of 3: aspartate carbamoyltransferase (EC 2.1.3.2). Genes: pyrB (SAMN04488693_102271, A0A1G8EWC1)
  carbamoyl phosphate + L-aspartate = N-carbamoyl-L-aspartate + phosphate + H(+) [RHEA:20013]
Step 3 of 3: dihydroorotase (EC 3.5.2.3). Genes: pyrC (SAMN04488693_102270, A0A1G8EW94)
  (S)-dihydroorotate + H2O = N-carbamoyl-L-aspartate + H(+) [RHEA:24296]

Sub-pathway: orotate from (S)-dihydroorotate (quinone route)
Step 1 of 1: dihydroorotate dehydrogenase (quinone) (EC 1.3.5.2). Genes: pyrD (SAMN04488693_102226, A0A1G8ESG3)
  (S)-dihydroorotate + a quinone = orotate + a quinol [RHEA:30187]

Sub-pathway: UMP from orotate
Step 1 of 2: orotate phosphoribosyltransferase (EC 2.4.2.10). Genes: pyrE (SAMN04488693_106171, A0A1G8I8D3)
  orotidine 5'-phosphate + diphosphate = orotate + 5-phospho-alpha-D-ribose 1-diphosphate [RHEA:10380]
Step 2 of 2: orotidine-5'-phosphate decarboxylase (EC 4.1.1.23). Genes: SAMN04488693_102266 (A0A1G8EVR9)
  orotidine 5'-phosphate + H(+) = UMP + CO2 [RHEA:11596]

Pathway: UMP biosynthesis via de novo pathway (pyrimidine metabolism) in Arthrobacter subterraneus.
